# Protein biosynthesis > aminoacyl-tRNA synthetase activities > leucine-tRNA ligase

Organism: Ceratophyllum demersum
Source: MapMan bin assignment (PLAZA 5.0)

Genes assigned to this bin (3):
- CDE04G0595
- CDE04G1529
- CDE12G0193

Identifier: 17.2.12
Parent bin: Protein biosynthesis > aminoacyl-tRNA synthetase activities
